IMP biosynthesis via salvage pathway in Algoriphagus zhangzhouensis

Class: Purine metabolism. Proteins placed by automatic annotation (unreviewed entries).

Sub-pathway: IMP from hypoxanthine
Step 1 of 1: hypoxanthine phosphoribosyltransferase (EC 2.4.2.8). Genes: SAMN04488108_3573 (A0A1M7ZIG5)
  IMP + diphosphate = hypoxanthine + 5-phospho-alpha-D-ribose 1-diphosphate [RHEA:17973]
  GMP + diphosphate = guanine + 5-phospho-alpha-D-ribose 1-diphosphate [RHEA:25424]
